Solute transport > primary active transport > P-type ATPase superfamily > P3 family
Petunia axillaris, MapMan bin assignment (PLAZA 5.0)

Identifier: 24.1.2.3
Parent bin: Solute transport > primary active transport > P-type ATPase superfamily
Child terms with annotated genes: Solute transport > primary active transport > P-type ATPase superfamily > P3 family > P3A-type proton-translocating ATPase (AHA) (14)

Solute transport > primary active transport > P-type ATPase superfamily > P3 family > P3A-type proton-translocating ATPase (AHA) (14):
Peaxi162Scf00287g01112, Peaxi162Scf00451g00912, Peaxi162Scf00009g00434, Peaxi162Scf00177g00620, Peaxi162Scf00253g00224, Peaxi162Scf00287g01221, Peaxi162Scf00347g00332, Peaxi162Scf00177g00915, Peaxi162Scf00574g00092, Peaxi162Scf01054g00032, Peaxi162Scf00346g00215, Peaxi162Scf00332g00341, Peaxi162Scf00689g00558, Peaxi162Scf00253g00217
